# Protein modification > glycosylation > N-linked glycosylation > dolichol-phosphate-linked oligosaccharide precursor assembly > flippase (RFT1)

Organism: Spirodela polyrhiza
Source: MapMan bin assignment (PLAZA 5.0)

Genes assigned to this bin (1):
- Spipo18G0023300

Identifier: 18.1.1.4.12
Parent bin: Protein modification > glycosylation > N-linked glycosylation > dolichol-phosphate-linked oligosaccharide precursor assembly
